Organism: Durio zibethinus
Source: MapMan bin assignment (PLAZA 5.0)

Genes assigned to this bin (4):
Duzib093G0731 Duzib106G0115 Duzib114G0658 Duzib128G1267

MapMan bin: Lipid metabolism > lipid degradation > glycerol metabolism > NAD-dependent glycerol-3-phosphate dehydrogenase
Identifier: 5.7.4.3
Parent bin: Lipid metabolism > lipid degradation > glycerol metabolism
